# Glutathione metabolism - Lachnoclostridium sp. YL32
KEGG pathway lacy00480
Organism: Lachnoclostridium sp. YL32 (Prokaryotes > Bacteria > Clostridia > Lachnoclostridium)
Derived from the reference map by orthology, which does not show that the pathway is active here.
Class: Metabolism > Metabolism of other amino acids

[Reactions]
- NADP+ => NADPH. Isocitrate + NADP+ <=> 2-Oxoglutarate + CO2 + NADPH + H+ (R00267, EC 1.1.1.42). Catalysed by isocitrate dehydrogenase: A4V08_17550.
- NADP+ => NADPH. 6-Phospho-D-gluconate + NADP+ <=> D-Ribulose 5-phosphate + CO2 + NADPH + H+ (R01528, EC 1.1.1.44). Catalysed by 6-phosphogluconate dehydrogenase: A4V08_13990.
- NADP+ => NADPH. beta-D-Glucose 6-phosphate + NADP+ <=> D-Glucono-1,5-lactone 6-phosphate + NADPH + H+ (R02736, EC 1.1.1.363, 1.1.1.49). Catalysed by glucose-6-phosphate 1-dehydrogenase: A4V08_13995.
